A KEGG organism pathway
Organism: Aliarcobacter thereius (Prokaryotes > Bacteria > Campylobacterota > Aliarcobacter)
Projected from a reference pathway through KEGG orthologs, so not all of it need apply to this organism.

Reactions
- D-Mannose 6-phosphate <=> D-Mannose 1-phosphate (R01818, EC 5.4.2.8). Catalysed by phosphomannomutase / phosphoglucomutase: ATH_1104.
- D-Fructose 1,6-bisphosphate => D-Fructose 6-phosphate. D-Fructose 1,6-bisphosphate + H2O <=> D-Fructose 6-phosphate + Orthophosphate (R00762, EC 3.1.3.11). Catalysed by fructose-1,6-bisphosphatase I: fbp (ATH_0934).
- D-Fructose 1,6-bisphosphate <=> D-Glyceraldehyde 3-phosphate. D-Fructose 1,6-bisphosphate <=> Glycerone phosphate + D-Glyceraldehyde 3-phosphate (R01068, EC 4.1.2.13). Catalysed by fructose-bisphosphate aldolase, class II: fbaA (ATH_1645).
- D-Glyceraldehyde 3-phosphate <=> Glycerone phosphate (R01015, EC 5.3.1.1). Catalysed by triosephosphate isomerase (TIM): tpiA (ATH_1798).
- D-Fructose 1-phosphate <=> Glycerone phosphate + D-Glyceraldehyde (R02568, EC 4.1.2.13). Catalysed by fructose-bisphosphate aldolase, class II: fbaA.
- L-Fuculose 1-phosphate => (S)-Lactaldehyde + Glycerone phosphate. L-Fuculose 1-phosphate <=> Glycerone phosphate + (S)-Lactaldehyde (R02262, EC 4.1.2.17). Catalysed by L-fuculose-phosphate aldolase: ATH_1095.
- D-Allose 6-phosphate <=> D-Allulose 6-phosphate (R09030, EC 5.3.1.6). Catalysed by ribose 5-phosphate isomerase B: rpiB (ATH_0736).

The pathway described above: Fructose and mannose metabolism - Aliarcobacter thereius
KEGG pathway athr00051
Class: Metabolism > Carbohydrate metabolism
